Non-homologous end-joining - Sulfurifustis variabilis
KEGG pathway sva03450
Organism: Sulfurifustis variabilis (Prokaryotes > Bacteria > other Gammaproteobacteria > Sulfurifustis)
Projected from a reference pathway through KEGG orthologs, so not all of it need apply to this organism.
Class: Genetic Information Processing > Replication and repair

Genes
  SVA_1768: DNA ligase [K01971; EC 6.5.1.1]
  SVA_1769: DNA repair protein [K10979]
